Pathway: Ubiquinone and other terpenoid-quinone biosynthesis - Lelliottia sp. WB101
KEGG pathway lew00130
Organism: Lelliottia sp. WB101 (Prokaryotes > Bacteria > Enterobacteria > Lelliottia)
Genes are placed on KEGG's reference pathway by orthology. The organism may not use every step.
Class: Metabolism > Metabolism of cofactors and vitamins

Ubiquinone (UQ), also called coenzyme Q, and plastoquinone (PQ) are electron carriers in oxidative phosphorylation and photosynthesis, respectively. The quinoid nucleus of ubiquinone is derived from the shikimate pathway; 4-hydroxybenzoate is directly formed from chorismate in bacteria, while it can be formed from either chorismate or tyrosine in yeast. The following biosynthesis of terpenoid moiety involves reactions of prenylation, decarboxylation, and three hydroxylations alternating with three methylations. The order of these reactions are somewhat different between bacteria and yeast. Phylloquinone (vitamin K1), menaquinone (vitamin K2), and tocopherol (vitamin E) are fat-soluble vitamins. Phylloquinone is a compound present in all photosynthetic plants serving as a cofactor for photosystem I-mediated electron transport. Menaquinone is an obligatory component of the electron-transfer pathway in bacteria.

## Ubiquinone biosynthesis, prokaryotes, chorismate (+ polyprenyl-PP) => ubiquinol (module M00117, complete in this genome)
1. Chorismate <=> 4-Hydroxybenzoate. 4-Hydroxybenzoate + Pyruvate <=> Chorismate (R01302, EC 4.1.3.40). Catalysed by chorismate lyase: DAI21_03060.
2. 4-Hydroxybenzoate + all-trans-Polyprenyl diphosphate => 4-Hydroxy-3-polyprenylbenzoate. all-trans-Polyprenyl diphosphate + 4-Hydroxybenzoate <=> 4-Hydroxy-3-polyprenylbenzoate + Diphosphate (R05000, EC 2.5.1.39). Catalysed by 4-hydroxybenzoate polyprenyltransferase: ubiA (DAI21_03055).
3. 4-Hydroxy-3-polyprenylbenzoate => 2-Polyprenylphenol. 2-Polyprenylphenol + CO2 <=> 4-Hydroxy-3-polyprenylbenzoate (R04985, EC 4.1.1.98). Catalysed by 4-hydroxy-3-polyprenylbenzoate decarboxylase: DAI21_05495; flavin prenyltransferase: DAI21_11775.
4. 2-Polyprenylphenol => 2-Polyprenyl-6-hydroxyphenol. 2-Polyprenylphenol + NADPH + H+ + Oxygen <=> 2-Polyprenyl-6-hydroxyphenol + NADP+ + H2O (R08768, EC 1.14.13.240). Catalysed by 2-polyprenylphenol 6-hydroxylase: DAI21_08875.
5. 2-Polyprenyl-6-hydroxyphenol => 2-Polyprenyl-6-methoxyphenol. 2-Polyprenyl-6-hydroxyphenol + S-Adenosyl-L-methionine <=> 2-Polyprenyl-6-methoxyphenol + S-Adenosyl-L-homocysteine (R08769, EC 2.1.1.222). Catalysed by 2-polyprenyl-6-hydroxyphenyl methylase / 3-demethylubiquinone-9 3-methyltransferase: DAI21_12075.
6. 2-Polyprenyl-6-methoxyphenol => 2-Methoxy-6-all-trans-polyprenyl-1,4-benzoquinol. 2-Polyprenyl-6-methoxyphenol + Oxygen <=> 2-Methoxy-6-all-trans-polyprenyl-1,4-benzoquinol + H2O (R12658, EC 1.14.13.-). Catalysed by 2-octaprenyl-6-methoxyphenol hydroxylase: DAI21_08870.
7. 2-Methoxy-6-all-trans-polyprenyl-1,4-benzoquinol => 5-Methoxy-2-methyl-3-(all-trans-polyprenyl)benzene-1,4-diol. S-Adenosyl-L-methionine + 2-Methoxy-6-all-trans-polyprenyl-1,4-benzoquinol <=> S-Adenosyl-L-homocysteine + 5-Methoxy-2-methyl-3-(all-trans-polyprenyl)benzene-1,4-diol (R09737, EC 2.1.1.201). Catalysed by demethylmenaquinone methyltransferase / 2-methoxy-6-polyprenyl-1,4-benzoquinol methylase: DAI21_05455.
8. 5-Methoxy-2-methyl-3-(all-trans-polyprenyl)benzene-1,4-diol => 3-Demethylubiquinol. 5-Methoxy-2-methyl-3-(all-trans-polyprenyl)benzene-1,4-diol + Reduced acceptor + Oxygen <=> 3-Demethylubiquinol + Acceptor + H2O (R12067, EC 1.14.99.60). Catalysed by 3-demethoxyubiquinol 3-hydroxylase: DAI21_20505.
9. 3-Demethylubiquinol => Ubiquinol. S-Adenosyl-L-methionine + 3-Demethylubiquinol <=> S-Adenosyl-L-homocysteine + Ubiquinol (R12657, EC 2.1.1.64). Catalysed by 2-polyprenyl-6-hydroxyphenyl methylase / 3-demethylubiquinone-9 3-methyltransferase: DAI21_12075.

## Menaquinone biosynthesis, chorismate (+ polyprenyl-PP) => menaquinol (module M00116, partly present)
1. Chorismate <=> Isochorismate. Reaction R01717. No gene is listed for this step.
2. Isochorismate => 2-Succinyl-5-enolpyruvyl-6-hydroxy-3-cyclohexene-1-carboxylate. Isochorismate + 2-Oxoglutarate <=> 2-Succinyl-5-enolpyruvyl-6-hydroxy-3-cyclohexene-1-carboxylate + CO2 (R08165, EC 2.2.1.9). Catalysed by 2-succinyl-5-enolpyruvyl-6-hydroxy-3-cyclohexene-1-carboxylate synthase: DAI21_12005.
3. 2-Succinyl-5-enolpyruvyl-6-hydroxy-3-cyclohexene-1-carboxylate => (1R,6R)-6-Hydroxy-2-succinylcyclohexa-2,4-diene-1-carboxylate. 2-Succinyl-5-enolpyruvyl-6-hydroxy-3-cyclohexene-1-carboxylate <=> (1R,6R)-6-Hydroxy-2-succinylcyclohexa-2,4-diene-1-carboxylate + Pyruvate (R08166, EC 4.2.99.20). Catalysed by 2-succinyl-6-hydroxy-2,4-cyclohexadiene-1-carboxylate synthase: DAI21_12010.
4. (1R,6R)-6-Hydroxy-2-succinylcyclohexa-2,4-diene-1-carboxylate => 2-Succinylbenzoate. 2-Succinylbenzoate + H2O <=> (1R,6R)-6-Hydroxy-2-succinylcyclohexa-2,4-diene-1-carboxylate (R04031, EC 4.2.1.113). Catalysed by o-succinylbenzoate synthase: DAI21_12020.
5. 2-Succinylbenzoate => 2-Succinylbenzoyl-CoA. ATP + 2-Succinylbenzoate + CoA <=> AMP + Diphosphate + 2-Succinylbenzoyl-CoA (R04030, EC 6.2.1.26). Catalysed by o-succinylbenzoate---CoA ligase: DAI21_12025.
6. 2-Succinylbenzoyl-CoA <=> 1,4-Dihydroxy-2-naphthoyl-CoA. 2-Succinylbenzoyl-CoA <=> 1,4-Dihydroxy-2-naphthoyl-CoA + H2O (R07263, EC 4.1.3.36). Catalysed by naphthoate synthase: DAI21_12015.
7. 1,4-Dihydroxy-2-naphthoyl-CoA => 1,4-Dihydroxy-2-naphthoate. 1,4-Dihydroxy-2-naphthoyl-CoA + H2O <=> 1,4-Dihydroxy-2-naphthoate + CoA (R07262, EC 3.1.2.28). Catalysed by 1,4-dihydroxy-2-naphthoyl-CoA hydrolase: DAI21_17140.
8. 1,4-Dihydroxy-2-naphthoate + all-trans-Polyprenyl diphosphate => Demethylmenaquinol. all-trans-Polyprenyl diphosphate + 1,4-Dihydroxy-2-naphthoate <=> Demethylmenaquinol + Diphosphate + CO2 (R10757, EC 2.5.1.74). Catalysed by 1,4-dihydroxy-2-naphthoate polyprenyltransferase: DAI21_04915.
9. Demethylmenaquinol => Menaquinol. Demethylmenaquinol + S-Adenosyl-L-methionine <=> Menaquinol + S-Adenosyl-L-homocysteine (R09736, EC 2.1.1.163). Catalysed by demethylmenaquinone methyltransferase / 2-methoxy-6-polyprenyl-1,4-benzoquinol methylase: DAI21_05455.

## Further reactions
  Phylloquinone => Phylloquinol. Phylloquinone + NADH + H+ <=> Phylloquinol + NAD+ (R03816, EC 1.6.5.2). Catalysed by NAD(P)H dehydrogenase (quinone): DAI21_08980; NAD(P)H dehydrogenase (quinone): DAI21_18825; NAD(P)H dehydrogenase (quinone): DAI21_02030.
  Links 2-Polyprenyl-3-methyl-6-methoxy-1,4-benzoquinone and 2-Polyprenyl-3-methyl-5-hydroxy-6-methoxy-1,4-benzoquinone. 2-Polyprenyl-3-methyl-6-methoxy-1,4-benzoquinone + Reduced acceptor + Oxygen <=> 2-Polyprenyl-3-methyl-5-hydroxy-6-methoxy-1,4-benzoquinone + Acceptor + H2O (R08775, EC 1.14.13.-). Catalysed by 3-demethoxyubiquinol 3-hydroxylase: DAI21_20505.
  Menaquinone => Menaquinol. Menaquinone + H+ + NADH <=> Menaquinol + NAD+ (R02964, EC 1.6.5.2). Catalysed by NAD(P)H dehydrogenase (quinone): DAI21_08980; NAD(P)H dehydrogenase (quinone): DAI21_18825; NAD(P)H dehydrogenase (quinone): DAI21_02030.
  2-Polyprenyl-6-methoxyphenol + Oxygen <=> 2-Polyprenyl-6-methoxy-1,4-benzoquinone + H2O (R08773, EC 1.14.13.-). Catalysed by 2-octaprenyl-6-methoxyphenol hydroxylase: DAI21_08870.
  2-Polyprenyl-6-methoxy-1,4-benzoquinone + S-Adenosyl-L-methionine <=> 2-Polyprenyl-3-methyl-6-methoxy-1,4-benzoquinone + S-Adenosyl-L-homocysteine (R08774). Catalysed by demethylmenaquinone methyltransferase / 2-methoxy-6-polyprenyl-1,4-benzoquinol methylase: DAI21_05455.

## Modules complete in this genome
  Ubiquinone biosynthesis, prokaryotes, chorismate (+ polyprenyl-PP) => ubiquinol (M00117)
  Ubiquinone biosynthesis, O2-independent, prokaryotes, chorismate (+ polyprenyl-PP) => ubiquinol (M00989)
